DUMP biosynthesis in Roseivivax marinus

Class: Pyrimidine metabolism. Proteins placed by automatic annotation (unreviewed entries).

Sub-pathway: dUMP from dCTP (dUTP route)
Step 2 of 2: dUTP diphosphatase (EC 3.6.1.23). Genes: dut (ATO8_14677, W4HIX3)
  dUTP + H2O = dUMP + diphosphate + H(+) [RHEA:10248]
